Aromatic Compounds Degradation, B Ketoadipate pathway in Morganella psychrotolerans GCSL P101
Subsystem of EMBL GEMs Morganella psychrotolerans GCSL P101, a genome-scale metabolic model of Morganella psychrotolerans GCSL P101. It holds 3 reactions and 2 genes.
The model file names no subsystems; reactions are grouped by the subsystem or pathway that their identifiers have in BiGG, VMH, KEGG or MetaCyc, so a group may be only a fragment of its pathway.

1. 3-oxoadipate enol-lactone hydrolase, EC 3.1.1.24
   H2O + 5-Oxo-4,5-dihydrofuran-2-acetate → H+ + 3-Oxoadipate  (cytosol)
   Genes: ABD043_RS01150 [WP_067364229_1] or ABD043_RS14690 [WP_067367597_1]

2. Protocatechuate 3 4 dioxygenase, EC 1.13.11.3
   O2 + 3,4-Dihydroxybenzoate → 2 H+ + Cis,cis-Butadiene-1,2,4-tricarboxylate  (cytosol)

3. MUCCY kt, EC 5.5.1.2
   H+ + Cis,cis-Butadiene-1,2,4-tricarboxylate → 4-Carboxymuconolactone  (cytosol)

Genes: ABD043_RS01150, ABD043_RS14690